Pathway: Glycosylphosphatidylinositol (GPI)-anchor biosynthesis - Daphnia carinata
KEGG pathway dcar00563
Organism: Daphnia carinata (Eukaryotes > Animals > other Arthropods > Crustaceans)
Derived from the reference map by orthology, which does not show that the pathway is active here.
Only part of this genome's gene assignments is listed here.
Class: Metabolism > Glycan biosynthesis and metabolism

Reactions
* (GlcNAc)1 (Ino-P)1 => (GlcN)1 (Ino-P)1. G00143 + H2O <=> G00144 + Acetate (R05917, EC 3.5.1.89). Catalysed by N-acetylglucosaminylphosphatidylinositol deacetylase: PIG-L (130691288).
* (GlcN)1 (Ino(acyl)-P)1 (Man)2 <=> (GlcN)1 (Ino(acyl)-P)1 (Man)2 (EtN)1 (P)1. G13128 + Phosphatidylethanolamine <=> G00148 + 1,2-Diacyl-sn-glycerol (R12351, EC 2.7.-.-). Catalysed by GPI ethanolamine phosphate transferase 1: PIG-N (130698461).
* (GlcN)1 (Ino(acyl)-P)1 (Man)3 (EtN)1 (P)1 => (GlcN)1 (Ino(acyl)-P)1 (Man)3 (EtN)2 (P)2. Phosphatidylethanolamine + G00149 <=> 1,2-Diacyl-sn-glycerol + G13044 (R08107, EC 2.7.-.-). Catalysed by GPI ethanolamine phosphate transferase 2/3 subunit F: PIG-F (130702875).
* (GlcN)1 (Ino(acyl)-P)1 (Man)3 (EtN)2 (P)2 => (GlcN)1 (Ino(acyl)-P)1 (Man)3 (EtN)3 (P)3. Phosphatidylethanolamine + G13044 <=> 1,2-Diacyl-sn-glycerol + G13152 (R12702, EC 2.7.-.-). Catalysed by GPI ethanolamine phosphate transferase 2/3 subunit F: PIG-F.
* C22963 => C22964. C22963 + H2O <=> C22964 + Unsaturated fatty acid (R13394, EC 3.1.1.-). Catalysed by post-GPI attachment to proteins factor 3: PGAP3 (130696645).
* (GlcN)1 (Ino(acyl)-P)1 (Man)4 (EtN)1 (P)1 + Phosphatidylethanolamine => (GlcN)1 (Ino(acyl)-P)1 (Man)4 (EtN)2 (P)2. Phosphatidylethanolamine + G00140 <=> 1,2-Diacyl-sn-glycerol + G00141 (R05923, EC 2.7.-.-). Catalysed by GPI ethanolamine phosphate transferase 2/3 subunit F: PIG-F.
* (GlcN)1 (Ino(acyl)-P)1 (Man)4 (EtN)2 (P)2 + Phosphatidylethanolamine => (GlcN)1 (Ino(acyl)-P)1 (Man)4 (EtN)3 (P)3. Phosphatidylethanolamine + G00141 <=> 1,2-Diacyl-sn-glycerol + G00151 (R05924, EC 2.7.-.-). Catalysed by GPI ethanolamine phosphate transferase 2/3 subunit F: PIG-F.
* C22966 => C22967. C22966 + H2O <=> C22967 + Unsaturated fatty acid (R13395, EC 3.1.1.-). Catalysed by post-GPI attachment to proteins factor 3: PGAP3.

Modules complete in this genome
* GPI-anchor remodeling (M00983)
